DTTP biosynthesis in Savagea serpentis

Class: Pyrimidine metabolism. Proteins placed by automatic annotation (unreviewed entries).

Member: thymidylate synthase (EC 2.1.1.45). Genes: thyA (IRY55_03105, A0A8J7G4T4)
  dUMP + (6R)-5,10-methylene-5,6,7,8-tetrahydrofolate = 7,8-dihydrofolate + dTMP [RHEA:12104]
